Pathway: Phenazine biosynthesis - Azospira inquinata
KEGG pathway aiq00405
Organism: Azospira inquinata (Prokaryotes > Bacteria > Betaproteobacteria > Azospira)
Derived from the reference map by orthology, which does not show that the pathway is active here.
Only part of this genome's gene assignments is listed here.
Class: Metabolism > Biosynthesis of other secondary metabolites

[Reactions]
* Chorismate => Anthranilate. Chorismate + L-Glutamine <=> Anthranilate + Pyruvate + L-Glutamate (R00986, EC 4.1.3.27). Catalysed by anthranilate synthase component I: Azoinq_04135; anthranilate synthase component II: Azoinq_04130.
